L-cysteine biosynthesis in Rhodovarius crocodyli

Class: Amino-acid biosynthesis. Proteins placed by automatic annotation (unreviewed entries).

Sub-pathway: L-cysteine from L-serine
Step 2 of 2: cysteine synthase (EC 2.5.1.47). Genes: cysK (EOD42_04500, A0A437MNZ4)
  O-acetyl-L-serine + hydrogen sulfide = L-cysteine + acetate [RHEA:14829]
